L-arginine biosynthesis in Salinadaptatus halalkaliphilus

Class: Amino-acid biosynthesis. Proteins placed by automatic annotation (unreviewed entries).

Sub-pathway: carbamoyl phosphate from bicarbonate
Step 1 of 1: carbamoyl-phosphate synthase (glutamine-hydrolyzing) (EC 6.3.5.5). Genes: carA (D8Y22_02340, A0A4S3TRW6)
  hydrogencarbonate + L-glutamine + 2 ATP + H2O = carbamoyl phosphate + L-glutamate + 2 ADP + phosphate + 2 H(+) [RHEA:18633]
  L-glutamine + H2O = L-glutamate + NH4(+) [RHEA:15889]
Step 1 of 1: carbamoyl-phosphate synthase (glutamine-hydrolyzing) (EC 6.3.5.5); carbamoyl-phosphate synthase (ammonia) (EC 6.3.4.16). Genes: carB (D8Y22_03770, A0A4S3TP18)
  hydrogencarbonate + L-glutamine + 2 ATP + H2O = carbamoyl phosphate + L-glutamate + 2 ADP + phosphate + 2 H(+) [RHEA:18633]
  hydrogencarbonate + NH4(+) + 2 ATP = carbamoyl phosphate + 2 ADP + phosphate + 2 H(+) [RHEA:18029]

Sub-pathway: L-arginine from L-ornithine and carbamoyl phosphate
Step 2 of 3: argininosuccinate synthase (EC 6.3.4.5). Genes: argG (D8Y22_07340, A0A4S3TSC5)
  L-citrulline + L-aspartate + ATP = 2-(N(omega)-L-arginino)succinate + AMP + diphosphate + H(+) [RHEA:10932]
Step 3 of 3: argininosuccinate lyase (EC 4.3.2.1). Genes: argH (D8Y22_07335, A0A4V3VLG0)
  2-(N(omega)-L-arginino)succinate = fumarate + L-arginine [RHEA:24020]

Not placed at a step:
Member: [amino-group carrier protein]-L-2-aminoadipate 6-kinase (EC 2.7.2.17); [amino-group carrier protein]-L-glutamate 6-kinase (EC 2.7.2.19). Genes: lysZ (D8Y22_07315, A0A4S3TMM5)
  [amino-group carrier protein]-C-terminal-N-(1,4-dicarboxybutan-1-yl)-L-glutamine + ATP = [amino-group carrier protein]-C-terminal-N-(1-carboxy-5-phosphooxy-5-oxopentan-1-yl)-L-glutamine + ADP [RHEA:41944]
  [amino-group carrier protein]-C-terminal-gamma-(L-glutamyl)-L-glutamate + ATP = [amino-group carrier protein]-C-terminal-gamma-(5-phospho-L-glutamyl)-L-glutamate + ADP [RHEA:52632]
Member: [amino-group carrier protein]-5-phospho-L-glutamate reductase (EC 1.2.1.106); [amino-group carrier protein]-6-phospho-L-2-aminoadipate reductase (EC 1.2.1.103). Genes: lysY (D8Y22_07320, A0A4S3TQJ6)
  [amino-group carrier protein]-C-terminal-gamma-(L-glutamyl-5-semialdehyde)-L-glutamate + phosphate + NADP(+) = [amino-group carrier protein]-C-terminal-gamma-(5-phospho-L-glutamyl)-L-glutamate + NADPH + H(+) [RHEA:52668]
  [amino-group carrier protein]-C-terminal-N-(1-carboxy-5-oxopentan-1-yl)-L-glutamine + phosphate + NADP(+) = [amino-group carrier protein]-C-terminal-N-(1-carboxy-5-phosphooxy-5-oxopentan-1-yl)-L-glutamine + NADPH + H(+) [RHEA:41948]
Member: [amino group carrier protein]-ornithine hydrolase (EC 3.5.1.132); [amino group carrier protein]-lysine hydrolase (EC 3.5.1.130). Genes: lysK (D8Y22_07305, A0A4S3TMQ8)
  [amino-group carrier protein]-C-terminal-gamma-(L-ornithyl)-L-glutamate + H2O = [amino-group carrier protein]-C-terminal-L-glutamate + L-ornithine [RHEA:52676]
  [amino-group carrier protein]-C-terminal-gamma-(L-lysyl)-L-glutamate + H2O = [amino-group carrier protein]-C-terminal-L-glutamate + L-lysine [RHEA:48684]
